UDP-alpha-D-xylose biosynthesis in Rhizorhapis suberifaciens

Class: Nucleotide-sugar biosynthesis. Proteins placed by automatic annotation (unreviewed entries).

Other members. Genes: HNQ99_001933 (A0A840HW27)
